phosphatidate metabolism, as a signaling molecule

Organism: Olea europaea var. sylvestris
Source: Oeuropaea_sylvestrisCyc enzyme list, placed on PMN pathways by enzyme name (computationally predicted pathway/genome database)

Identifier: PWY-7039
Synonyms: PA metabolism
Pathway class: Phospholipid Biosynthesis
Evidence in the reference record: computational

Summary (from the reference record of this pathway):
Phosphatidate (PA) is an intermediate in structural lipid biosynthesis (see phospholipid biosynthesis II and triacylglycerol biosynthesis). PA has also emerged as an important second messenger in plants as it was known for animals. In plants, PA is rapidly and transiently generated in response to a number of biotic (pathogens) and abiotic (such as cold and salt stress) stimulates (reviewed in [PMID 16023886]). Using a so-called differential labeling method, it was shown that there are two pathways, the phospholipase C and diacylglycerol kinase pathway (PLC pathway), and the phospholipase D pathway (PLD pathway), that generate PA as a signaling molecule in response to environmental signals (reviewed in [PMID 19394438]). In the PLC pathway, phosphatidylinositol-4,5-bisphosphate, derived from phosphatidylinositol, is converted to diacylglycerol which is rapidly phosphorylated to PA. In the PLD pathway, PA is directly formed from structural lipid phosphatidylcholine. The two pathways are differentially activated in response to different stimulates [PMID 16023886]. Once formed, PA can be further converted to diacylglycerol pyrophosphate (DGPP) by PA kinase (reviewed in [PMID 16469533]). This is a possible mechanism in PA attenuation. Interestingly, mammals do not seem to have PA kinase activity.

Steps:
1. a 1,2-diacyl-sn-glycerol 3-diphosphate + H2O => a phosphatidate + phosphate + H+ (EC 3.6.1.75; RXN-11277)
   enzyme: diacylglycerol pyrophosphate phosphatase, encoded by Oeu000992.1, Oeu007190.2, Oeu007191.1, Oeu053809.1
   follows step 5
2. a 1-phosphatidyl-1D-myo-inositol 4,5-bisphosphate + H2O => a 1,2-diacyl-sn-glycerol + D-myo-inositol (1,4,5)-trisphosphate + H+ (EC 3.1.4.11; 3.1.4.11-RXN)
   enzyme: 1-phosphatidylinositol-4,5-bisphosphate phosphodiesterase, encoded by Oeu063294.1, Oeu015858.1, Oeu025161.1, Oeu025160.2, Oeu009716.1, Oeu025638.1, Oeu034564.1
3. ATP + a 1,2-diacyl-sn-glycerol => H+ + a phosphatidate + ADP (EC 2.7.1.107; DIACYLGLYKIN-RXN)
   enzyme: diacylglycerol kinase, encoded by Oeu063872.1, Oeu002537.1, Oeu019370.1, Oeu019369.3, Oeu024858.2, Oeu050105.2, Oeu025683.1, Oeu046195.2, Oeu002053.1, Oeu011616.1, Oeu008270.1, Oeu002536.2, Oeu027145.1, Oeu015222.1, Oeu058833.1, Oeu058834.1
4. a phosphatidylcholine + H2O => a phosphatidate + choline + H+ (EC 3.1.4.4; PHOSCHOL-RXN)
   enzyme: phosphatidylcholine cholineesterase, encoded by Oeu042105.1, Oeu031987.1, Oeu029600.1, Oeu026118.1, Oeu007386.1, Oeu062006.2, Oeu024425.1, Oeu024427.1, Oeu025074.1, Oeu057300.1, Oeu023670.1, Oeu033458.1, Oeu039725.3, Oeu041845.1, Oeu058051.1, Oeu021156.1, Oeu045129.1, Oeu045138.7, Oeu045144.1, Oeu026744.1, Oeu056826.1, Oeu043326.3, Oeu012562.1
5. a phosphatidate + ATP <=> a 1,2-diacyl-sn-glycerol 3-diphosphate + ADP (EC 2.7.4; RXN-13336)
   no enzyme is linked to this step in the database
   follows step 1, 3

Genes (50): Oeu000992.1, Oeu007190.2, Oeu007191.1, Oeu053809.1, Oeu063294.1, Oeu015858.1, Oeu025161.1, Oeu025160.2, Oeu009716.1, Oeu025638.1, Oeu034564.1, Oeu063872.1, Oeu002537.1, Oeu019370.1, Oeu019369.3, Oeu024858.2, Oeu050105.2, Oeu025683.1, Oeu046195.2, Oeu002053.1, Oeu011616.1, Oeu008270.1, Oeu002536.2, Oeu027145.1, Oeu015222.1, Oeu058833.1, Oeu058834.1, Oeu042105.1, Oeu031987.1, Oeu029600.1, Oeu026118.1, Oeu007386.1, Oeu062006.2, Oeu024425.1, Oeu024427.1, Oeu025074.1, Oeu057300.1, Oeu023670.1, Oeu033458.1, Oeu039725.3, Oeu041845.1, Oeu058051.1, Oeu021156.1, Oeu045129.1, Oeu045138.7, Oeu045144.1, Oeu026744.1, Oeu056826.1, Oeu043326.3, Oeu012562.1
